Organism: Rhinopithecus roxellana. Proteins placed by automatic annotation (unreviewed entries).

Sub-pathway: N-formimidoyl-L-glutamate from L-histidine
Step 1 of 3: histidine ammonia-lyase (EC 4.3.1.3). Genes: HAL (A0A2K6PWY5)
  L-histidine = trans-urocanate + NH4(+) [RHEA:21232]
Step 2 of 3: urocanate hydratase (EC 4.2.1.49). Genes: UROC1 (A0A2K6RX00)
  4-imidazolone-5-propanoate = trans-urocanate + H2O [RHEA:13101]
Step 3 of 3: imidazolonepropionase (EC 3.5.2.7). Genes: AMDHD1 (A0A2K6NXQ4)
  4-imidazolone-5-propanoate + H2O = N-formimidoyl-L-glutamate [RHEA:23660]

Not placed at a step:
Other members. Genes: FTCD (A0A2K6RT01)

Pathway: L-histidine degradation into L-glutamate (amino-acid degradation) in Rhinopithecus roxellana.
